Pathway: Carbon fixation pathways in prokaryotes - Candidatus Kaistella beijingensis
KEGG pathway kbe00720
Organism: Candidatus Kaistella beijingensis (Prokaryotes > Bacteria > Bacteroidota > Kaistella)
Genes are placed on KEGG's reference pathway by orthology. The organism may not use every step.
Class: Metabolism > Energy metabolism

Reductive citrate cycle (Arnon-Buchanan cycle) (module M00173, partly present)
1) Acetyl-CoA => Pyruvate. Reaction R01196 or R10866. No gene is listed for this step.
2) Pyruvate => Phosphoenolpyruvate. ATP + Pyruvate + Orthophosphate <=> AMP + Phosphoenolpyruvate + Diphosphate (R00206, EC 2.7.9.1). Catalysed by pyruvate, orthophosphate dikinase: J4771_02570.
3) Phosphoenolpyruvate => Oxaloacetate. Orthophosphate + Oxaloacetate <=> H2O + Phosphoenolpyruvate + CO2 (R00345, EC 4.1.1.31). Catalysed by phosphoenolpyruvate carboxylase: J4771_03960.
4) Oxaloacetate => (S)-Malate. (S)-Malate + NAD+ <=> Oxaloacetate + NADH + H+ (R00342, EC 1.1.1.37). Catalysed by malate dehydrogenase: J4771_05675.
5) (S)-Malate <=> Fumarate. (S)-Malate <=> Fumarate + H2O (R01082, EC 4.2.1.2). Catalysed by fumarate hydratase, class I: J4771_09525; fumarate hydratase, class II: fumC (J4771_09520).
6) Fumarate <=> Succinate. Quinone + Succinate <=> Hydroquinone + Fumarate (R02164, EC 1.3.5.1). Catalysed by succinate dehydrogenase flavoprotein subunit: J4771_07225; succinate dehydrogenase iron-sulfur subunit: J4771_07220; succinate dehydrogenase cytochrome b subunit: J4771_07230.
7) Succinate => Succinyl-CoA. ATP + Succinate + CoA <=> ADP + Orthophosphate + Succinyl-CoA (R00405, EC 6.2.1.5). Catalysed by succinyl-CoA synthetase alpha subunit: sucD (J4771_06265); succinyl-CoA synthetase beta subunit: sucC (J4771_11035).
8) Succinyl-CoA => 2-Oxoglutarate. Reaction R01197. No gene is listed for this step.
9) 2-Oxoglutarate => Isocitrate. Isocitrate + NADP+ <=> 2-Oxoglutarate + CO2 + NADPH + H+ (R00267, EC 1.1.1.42). Catalysed by isocitrate dehydrogenase: J4771_00620.
10) Isocitrate => cis-Aconitate. Isocitrate <=> cis-Aconitate + H2O (R01900, EC 4.2.1.3). Catalysed by aconitate hydratase A / 2-methylisocitrate dehydratase: J4771_10040.
11) cis-Aconitate => Citrate. Citrate <=> cis-Aconitate + H2O (R01325, EC 4.2.1.3). Catalysed by aconitate hydratase A / 2-methylisocitrate dehydratase: J4771_10040.
12) Citrate => (3S)-Citryl-CoA. Reaction R01322. No gene is listed for this step.
13) (3S)-Citryl-CoA => Oxaloacetate + Acetyl-CoA. Reaction R00354. No gene is listed for this step.

Further reactions
* Acetyl-CoA => Malonyl-CoA. ATP + Acetyl-CoA + HCO3- <=> ADP + Orthophosphate + Malonyl-CoA (R00742, EC 6.4.1.2). Catalysed by acetyl-CoA carboxylase, biotin carboxylase subunit: accC (J4771_11620); acetyl-CoA carboxylase carboxyl transferase subunit alpha: J4771_11670; acetyl-CoA carboxylase carboxyl transferase subunit beta: accD (J4771_09590); acetyl-CoA carboxylase biotin carboxyl carrier protein: accB (J4771_11615).
* (S)-Methylmalonyl-CoA => (R)-Methylmalonyl-CoA. (R)-Methylmalonyl-CoA <=> (S)-Methylmalonyl-CoA (R02765, EC 5.1.99.1). Catalysed by methylmalonyl-CoA/ethylmalonyl-CoA epimerase: mce (J4771_03310).
* (R)-Methylmalonyl-CoA <=> Succinyl-CoA (R00833, EC 5.4.99.2). Catalysed by methylmalonyl-CoA mutase: J4771_02765, scpA (J4771_08645).
* Acetoacetyl-CoA => Acetyl-CoA. 2 Acetyl-CoA <=> CoA + Acetoacetyl-CoA (R00238, EC 2.3.1.9). Catalysed by acetyl-CoA C-acetyltransferase: J4771_00565.
* Formate + Tetrahydrofolate => 10-Formyltetrahydrofolate. Tetrahydrofolate + Formate + ATP <=> ADP + Orthophosphate + 10-Formyltetrahydrofolate (R00943, EC 6.3.4.3). Catalysed by formate--tetrahydrofolate ligase: J4771_12385.
* 10-Formyltetrahydrofolate => 5,10-Methenyltetrahydrofolate. 5,10-Methenyltetrahydrofolate + H2O <=> 10-Formyltetrahydrofolate + H+ (R01655, EC 3.5.4.9). Catalysed by methylenetetrahydrofolate dehydrogenase (NADP+) / methenyltetrahydrofolate cyclohydrolase: J4771_08195.
* 5,10-Methenyltetrahydrofolate => 5,10-Methylenetetrahydrofolate. 5,10-Methylenetetrahydrofolate + NADP+ <=> 5,10-Methenyltetrahydrofolate + NADPH (R01220, EC 1.5.1.5). Catalysed by methylenetetrahydrofolate dehydrogenase (NADP+) / methenyltetrahydrofolate cyclohydrolase: J4771_08195.
* 5,10-Methylenetetrahydrofolate => 5-Methyltetrahydrofolate. 5-Methyltetrahydrofolate + NAD+ <=> 5,10-Methylenetetrahydrofolate + NADH + H+ (R07168, EC 1.5.1.54). Catalysed by methylenetetrahydrofolate reductase (NADH): metF (J4771_07600).
* Acetate => Acetyl-CoA. ATP + Acetate + CoA <=> AMP + Diphosphate + Acetyl-CoA (R00235, EC 6.2.1.1). Catalysed by acetyl-CoA synthetase: acs (J4771_00745).
